Pathway: Virion - Hepatitis viruses - Plasmodium adleri
KEGG pathway plag03272
Organism: Plasmodium adleri (Eukaryotes > Protists > Alveolates > Apicomplexans)
The steps and any description are KEGG's general ones. This genome's genes are matched to them by orthology.
Class: Genetic Information Processing > Information processing in viruses

## Genes
- PADL01_1457500 (39744512): vacuolar protein-sorting-associated protein 4 [K12196]
- PADL01_0905200 (39741582): charged multivesicular body protein 1 [K12197]
